EMBL GEMs Spiribacter salinus M19 40: genome-scale metabolic model of Spiribacter salinus M19 40
Built automatically with CarveMe from the RefSeq genome (Machado et al. 2018, PMID 30192979).

The model has 1278 reactions, 970 metabolites and 514 genes. Metabolites by compartment: cytosol 714, periplasm 158, extracellular space 98.
The model file names no subsystems; reactions are grouped by the subsystem or pathway that their identifiers have in BiGG, VMH, KEGG or MetaCyc, so a group may be only a fragment of its pathway.

Subsystems (reactions, genes):
- Glycerophospholipid metabolism: 130, 14
- Cofactor and Prosthetic Group Biosynthesis: 107, 93
- Cell Envelope Biosynthesis: 104, 29
- Exchange and demand reactions: 99, 0
- Transport, Inner Membrane: 94, 23
- Nucleotide Salvage Pathway: 81, 36
- Transport, Outer Membrane Porin: 52, 1
- Alternate Carbon Metabolism: 38, 31
- Membrane Lipid Metabolism: 34, 16
- Transport: 30, 19
- Murein Recycling: 28, 14
- PHAs Metabolism: 24, 2
- Tyrosine, Tryptophan, and Phenylalanine Metabolism: 21, 22
- Lipopolysaccharide Biosynthesis / Recycling: 21, 13
- Purine and Pyrimidine Biosynthesis: 20, 20
- Inorganic Ion Transport and Metabolism: 19, 15
- Arginine and proline metabolism: 18, 16
- Transport, extracellular: 18, 11
- Lysine metabolism: 16, 6
- Valine, leucine, and isoleucine metabolism: 15, 12
- Oxidative Phosphorylation: 15, 15
- Cysteine Metabolism: 14, 12
- Methionine Metabolism: 14, 12
- Glycolysis / Gluconeogenesis: 13, 19
- Transport, Outer Membrane: 13, 6
- Pentose phosphate pathway: 13, 9
- Murein Biosynthesis: 12, 5
- Threonine and Lysine Metabolism: 11, 12
- Folate Metabolism: 11, 8
- Citric Acid Cycle: 10, 11
- Histidine metabolism: 10, 10
- Reactions with no subsystem: 10, 5
- Aromatic Compound degradation: 9, 1
- Glycine and Serine Metabolism: 9, 9
- Pyruvate metabolism: 8, 8
- Methylglyoxal Metabolism: 6, 5
- Energy Metabolism: 6, 4
- Anaplerotic Reactions: 6, 6
- Alanine and Aspartate Metabolism: 5, 6
- Fatty Acid Metabolism: 5, 0
- Vitamins and Cofactor Biosynthesis: 5, 3
- Carbohydrates and related molecules: 4, 4
- Glutamate metabolism: 4, 5
- NAD Metabolism: 4, 2
- 1 2 Propanediol Catabolism: 3, 1
- Folate biosynthesis: 3, 2
- Fatty acid activation: 3, 1
- Fructose and mannose metabolism: 3, 2
- Galactose metabolism: 3, 0
- Glycine, serine, alanine, and threonine metabolism: 3, 2
- Amino acids and related molecules: 3, 1
- Nucleotides and nucleic acids: 2, 1
- TCA cycle: 2, 3
- Glycerolipid metabolism: 2, 2
- Alternate Carbon and Nitrogen source, Amines and Polyamines Metabolism: 2, 0
- Transport, ABC system: 2, 5
- Pyrimidine metabolism: 2, 1
- Riboflavin metabolism: 2, 5
- Glycine, serine and threonine metabolism: 2, 1
- Glyoxylate and dicarboxylate metabolism: 2, 4
- Nitrogen metabolism: 2, 1
- Calvin cycle/Pentose phosphate pathway: 2, 1
- Glutathione metabolism: 2, 1
- Biomass and maintenance functions: 2, 3
- Amino Acid Metabolism: 2, 1
- Gluconeogenesis: 2, 2
- Pentose and glucuronate interconversions: 2, 0
- Sulfur metabolism: 2, 0
- Benzoate degradation: 1, 1
- Aminosugars metabolism: 1, 0
- Propanoate metabolism: 1, 1
- Coenzymes and prosthetic groups: 1, 0
- Purine metabolism (De novo): 1, 2
- Stickland Reaction: 1, 1
- Redox Metabolism: 1, 2
- beta-Alanine metabolism: 1, 0
- Other Amino Acid Metabolism: 1, 1
- Purine metabolism: 1, 1
- Phenylacetyl-CoA pathway: 1, 0
- Fatty Acid Degradation: 1, 1
- Wood Ljungadhl Pathway: 1, 1
- Central Metabolism: 1, 1
- One carbon pool by folate: 1, 1
- Butanoate metabolism: 1, 1
- Channel-type facilitator: 1, 4
- Nucleotide Metabolism: 1, 1
- Polyprenyl Metabolism: 1, 1
- Inositol Metabolism: 1, 1
- Nicotinate and nicotinamide metabolism: 1, 1
- Other: 1, 0
- Phenylalanine metabolism: 1, 0
- Respiration: 1, 1
- Putative Transporters: 1, 1
- Vitamin B6 metabolism: 1, 1
- Pyridoxine Metabolism: 1, 1
- Carbon fixation: 1, 0
- Nucleotides: 1, 1
- Secondary transporters: 1, 0
- Alanine, aspartate and glutamate metabolism: 1, 1
- Oxidoreduction of electron transfer metabolites: 1, 1
- SUCC transport: 1, 1
- FUM transport: 1, 0
- Cofactor and Prosthetic Group Metabolism: 1, 2
- Tryptophan metabolism: 1, 2
- UREA CYCLE: 1, 7

Biomass reaction Biomass reaction: 0.000215957 10-Formyltetrahydrofolate + 0.497466 L-Alanine + 0.000215957 S-Adenosyl-L-methionine + 0.286451 L-Arginine + 0.233442 L-Asparagine + 0.233442 L-Aspartate + 52.4155 ATP + 0.00504062 Calcium + 0.00504062 Chloride + 0.000557809 Coenzyme A + 9.68419e-05 Co2+ + 0.129292 CTP + 0.000686609 Cu2+ + 0.0886878 L-Cysteine + 0.0253397 DATP + 0.0261638 DCTP + 0.0261638 DGTP + 0.0253397 DTTP + 0.000215957 Flavin adenine dinucleotide oxidized + 0.00650293 Fe2+ + 0.00756142 Fe3+ + 0.254849 L-Glutamine + 0.254849 L-Glutamate + 0.59329 Glycine + 0.208303 GTP + 47.0666 H2O + 0.0917461 L-Histidine + 0.281354 L-Isoleucine + 0.189029 Potassium + 0.436303 L-Leucine + 0.332324 L-Lysine + 0.148832 L-Methionine + 0.00840103 Magnesium + 0.000215957 5,10-Methylenetetrahydrofolate + 0.000669178 Mn2+ + 9.68419e-05 Menaquinol 8 + 0.00177318 Nicotinamide adenine dinucleotide + 0.000432883 Nicotinamide adenine dinucleotide phosphate + 0.179414 L-Phenylalanine + 0.214074 L-Proline + 0.000215957 Pyridoxal 5'-phosphate + 0.000215957 Riboflavin + 0.208977 L-Serine + 0.004201 Sulfate + 0.000215957 5,6,7,8-Tetrahydrofolate + 0.000215957 Thiamine diphosphate + 0.245675 L-Threonine + 0.0550478 L-Tryptophan + 0.133541 L-Tyrosine + 0.0968419 Undecaprenyl-diphospho-N-acetylmuramoyl-(N-acetylglucosamine)-L-ala-D-glu-meso-2,6-diaminopimeloyl-D-ala-D-ala + 0.139553 UTP + 0.409798 L-Valine + 0.000330231 Zinc => 52.2462 ADP + 52.2462 H+ + 52.242 Phosphate + 0.749462 Diphosphate